EMBL GEMs Aquimarina macrocephali JAMB N27: Anaplerotic Reactions
Organism: Aquimarina macrocephali JAMB N27
7 reactions and 9 genes.
The model file names no subsystems; reactions are grouped by the subsystem or pathway that their identifiers have in BiGG, VMH, KEGG or MetaCyc, so a group may be only a fragment of its pathway.

reaction | equation | compartment | EC | gene rule | PMID
Isocitrate lyase | Isocitrate → Glyoxylate + Succinate | cytosol | 4.1.3.1 | WP_024771708.1 | -
Malate synthase | Acetyl-CoA + Glyoxylate + H2O → Coenzyme A + H+ + L-Malate | cytosol | 2.3.3.9 | WP_024771709.1 | -
Malic enzyme (NADP) | L-Malate + Nicotinamide adenine dinucleotide phosphate → CO2 + Nicotinamide adenine dinucleotide phosphate - reduced + Pyruvate | cytosol | 1.1.1.40 | WP_024771615.1 | -
Inorganic diphosphatase | H2O + Diphosphate → H+ + 2 Phosphate | cytosol | 3.6.1.1 | WP_024769339.1 or WP_024770592.1 or WP_024771217.1 or WP_024772415.1 | -
Inorganic triphosphatase | H2O + Inorganic triphosphate → H+ + Phosphate + Diphosphate | cytosol | 3.6.1.25 | WP_024769339.1 or WP_024772415.1 | -
Phosphoenolpyruvate carboxylase | CO2 + H2O + Phosphoenolpyruvate → H+ + Oxaloacetate + Phosphate | cytosol | 4.1.1.31 | WP_024769254.1 | -
Phosphoenolpyruvate carboxykinase | ATP + Oxaloacetate → ADP + CO2 + Phosphoenolpyruvate | cytosol | 4.1.1.49 | WP_035090232.1 | -